Glycolysis in Bagarius yarrelli

Class: Carbohydrate degradation. Proteins placed by automatic annotation (unreviewed entries).

Sub-pathway: D-glyceraldehyde 3-phosphate and glycerone phosphate from D-glucose
Step 1 of 4: hexokinase (EC 2.7.1.1); glucokinase (EC 2.7.1.2). Genes: Baya_1946 (A0A556TMJ0), Baya_16579 (A0A556VVT8)
  D-glucose + ATP = D-glucose 6-phosphate + ADP + H(+) [RHEA:17825]
  a D-hexose + ATP = a D-hexose 6-phosphate + ADP + H(+) [RHEA:22740]
Step 1 of 4: hexokinase (EC 2.7.1.1); glucokinase (EC 2.7.1.2). Genes: Baya_1945 (A0A556TMK0)
  D-glucose + ATP = D-glucose 6-phosphate + ADP + H(+) [RHEA:17825]
  a D-hexose + ATP = a D-hexose 6-phosphate + ADP + H(+) [RHEA:22740]
  D-fructose + ATP = D-fructose 6-phosphate + ADP + H(+) [RHEA:16125]
Step 2 of 4: glucose-6-phosphate isomerase (EC 5.3.1.9). Genes: pgi (Baya_2799, A0A556TQL3), pgi (Baya_8021, A0A556U423)
  alpha-D-glucose 6-phosphate = beta-D-fructose 6-phosphate [RHEA:11816]
Step 3 of 4: 6-phosphofructokinase (EC 2.7.1.11). Genes: Baya_0896 (A0A556TJJ9), Baya_5983 (A0A556U0P9), Baya_10385 (A0A556UYX7)
  beta-D-fructose 6-phosphate + ATP = beta-D-fructose 1,6-bisphosphate + ADP + H(+) [RHEA:16109]
Step 3 of 4: 6-phosphofructokinase (EC 2.7.1.11); non-specific serine/threonine protein kinase (EC 2.7.11.1). Genes: Baya_5652 (A0A556TWA2)
  beta-D-fructose 6-phosphate + ATP = beta-D-fructose 1,6-bisphosphate + ADP + H(+) [RHEA:16109]
  L-seryl-[protein] + ATP = O-phospho-L-seryl-[protein] + ADP + H(+) [RHEA:17989]
  L-threonyl-[protein] + ATP = O-phospho-L-threonyl-[protein] + ADP + H(+) [RHEA:46608]
Step 4 of 4: fructose-bisphosphate aldolase (EC 4.1.2.13). Genes: Baya_0488 (A0A556TIE7), Baya_10972 (A0A556UYJ6), Baya_11355 (A0A556UZZ2), Baya_13307 (A0A556V5M7)
  beta-D-fructose 1,6-bisphosphate = D-glyceraldehyde 3-phosphate + dihydroxyacetone phosphate [RHEA:14729]

Sub-pathway: D-glyceraldehyde 3-phosphate from glycerone phosphate
Step 1 of 1: triose-phosphate isomerase (EC 5.3.1.1); methylglyoxal synthase (EC 4.2.3.3). Genes: Baya_11855 (A0A556V1W8)
  D-glyceraldehyde 3-phosphate = dihydroxyacetone phosphate [RHEA:18585]
  dihydroxyacetone phosphate = methylglyoxal + phosphate [RHEA:17937]

Sub-pathway: pyruvate from D-glyceraldehyde 3-phosphate
Step 1 of 5: glyceraldehyde-3-phosphate dehydrogenase (phosphorylating) (EC 1.2.1.12); glyceraldehyde-3-phosphate dehydrogenase (NAD(P)(+)) (phosphorylating) (EC 1.2.1.59). Genes: Baya_1635 (A0A556TLN4)
  D-glyceraldehyde 3-phosphate + phosphate + NAD(+) = (2R)-3-phospho-glyceroyl phosphate + NADH + H(+) [RHEA:10300]
Step 2 of 5: phosphoglycerate kinase (EC 2.7.2.3). Genes: Baya_10991 (A0A556UYK9)
  (2R)-3-phosphoglycerate + ATP = (2R)-3-phospho-glyceroyl phosphate + ADP [RHEA:14801]
Step 4 of 5: phosphopyruvate hydratase (EC 4.2.1.11). Genes: Baya_5825 (A0A556TYN6), Baya_8573 (A0A556U628), Baya_12891 (A0A556V4F3)
  (2R)-2-phosphoglycerate = phosphoenolpyruvate + H2O [RHEA:10164]
Step 5 of 5: pyruvate kinase (EC 2.7.1.40). Genes: Baya_7475 (A0A556U159), Baya_8118 (A0A556U4C5)
  pyruvate + ATP = phosphoenolpyruvate + ADP + H(+) [RHEA:18157]

Not placed at a step:
Other members. Genes: Baya_9568 (A0A556U8P9), Baya_2646 (A0A556VY53)
